Pathway: Glutathione metabolism - Adelges cooleyi (spruce gall adelgid)
KEGG pathway acoo00480
Organism: Adelges cooleyi (spruce gall adelgid) (Eukaryotes > Animals > Insects > other Insecta)
Derived from the reference map by orthology, which does not show that the pathway is active here.
Class: Metabolism > Metabolism of other amino acids

## Glutathione biosynthesis, glutamate => glutathione (module M00118, complete in this genome)
(1) L-Glutamate => gamma-L-Glutamyl-L-cysteine. ATP + L-Glutamate + L-Cysteine <=> ADP + Orthophosphate + gamma-L-Glutamyl-L-cysteine (R00894, EC 6.3.2.2). Catalysed by glutamate---cysteine ligase catalytic subunit: Gclc (126840648); glutamate---cysteine ligase regulatory subunit: Gclm (126845895).
(2) gamma-L-Glutamyl-L-cysteine => Glutathione. ATP + gamma-L-Glutamyl-L-cysteine + Glycine <=> ADP + Orthophosphate + Glutathione (R00497, EC 6.3.2.3). Catalysed by glutathione synthase: 126840407.

## Further reactions
  gamma-L-Glutamyl-L-cysteine => L-Cysteine + 5-Oxoproline. gamma-L-Glutamyl-L-cysteine <=> 5-Oxoproline + L-Cysteine (R02743, EC 4.3.2.9). Catalysed by gamma-glutamylcyclotransferase: 126845584.
  5-Oxoproline => L-Glutamate. ATP + 5-Oxoproline + 2 H2O <=> ADP + Orthophosphate + L-Glutamate (R00251, EC 3.5.2.9). Catalysed by 5-oxoprolinase (ATP-hydrolysing): 126833202.
  Glutathione => Glutathione disulfide. Hydrogen peroxide + 2 Glutathione <=> Glutathione disulfide + 2 H2O (R00274, EC 1.11.1.9). Catalysed by glutathione peroxidase: 126844667, 126846386, 126846387.
  Glutathione => Cys-Gly + L-Glutamate. Glutathione + H2O <=> Cys-Gly + L-Glutamate (R00494, EC 3.4.19.13). Catalysed by gamma-glutamyltranspeptidase / glutathione hydrolase: 126833689; gamma-glutamyltranspeptidase / glutathione hydrolase / leukotriene-C4 hydrolase: 126838982, 126839570, 126845344.
  Cys-Gly => Glycine + L-Cysteine. Cys-Gly + H2O <=> L-Cysteine + Glycine (R00899, EC 3.4.11.1, 3.4.11.2). Catalysed by leucyl aminopeptidase: 126836996, 126837170, 126837207, 126847609; aminopeptidase N: superdeath (126834494), 126841078, 126841702, 126841721, 126841727, 126847329, 126847365; cytosol aminopeptidase: 126835903, 126837005, 126837006, 126837173, 126839620, 126842331, 126842439, 126843635, 126844700, 126844730, 126844774, 126844810, 126845302, 126845454, 126847664, 126847710.
  Glutathione + L-Amino acid => (5-L-Glutamyl)-L-amino acid + Cys-Gly. Glutathione + L-Amino acid <=> Cys-Gly + (5-L-Glutamyl)-L-amino acid (R01262, EC 2.3.2.2). Catalysed by gamma-glutamyltranspeptidase / glutathione hydrolase: 126833689; gamma-glutamyltranspeptidase / glutathione hydrolase / leukotriene-C4 hydrolase: 126838982, 126839570, 126845344.
  (5-L-Glutamyl)-L-amino acid <=> 5-Oxoproline + L-Amino acid (R03749, EC 4.3.2.9). Catalysed by gamma-glutamylcyclotransferase: 126845584.
  Glutathione => Glutathione disulfide. Lipid hydroperoxide + 2 Glutathione <=> Lipid + Glutathione disulfide + 2 H2O (R03167, EC 1.11.1.12). Catalysed by phospholipid-hydroperoxide glutathione peroxidase: 126846384.
  RX + Glutathione => R-S-Glutathione. RX + Glutathione <=> Halide + R-S-Glutathione (R03522, EC 2.5.1.18). Catalysed by glutathione S-transferase: 126833775, 126833776, 126833931, 126838864, 126838865, 126842632, 126842644, 126845154, 126845155, 126846486; prostaglandin-H2 D-isomerase / glutathione transferase: 126835932, 126845546, 126845903, 126845904, 126847917.
  R-S-Glutathione => R-S-Cysteinylglycine + L-Glutamate. R-S-Glutathione + H2O <=> R-S-Cysteinylglycine + L-Glutamate (R03916, EC 2.3.2.2). Catalysed by gamma-glutamyltranspeptidase / glutathione hydrolase: 126833689; gamma-glutamyltranspeptidase / glutathione hydrolase / leukotriene-C4 hydrolase: 126838982, 126839570, 126845344.
  R-S-Cysteinylglycine => S-Substituted L-cysteine + Glycine. R-S-Cysteinylglycine + H2O <=> S-Substituted L-cysteine + Glycine (R04951, EC 3.4.11.1, 3.4.11.2). Catalysed by leucyl aminopeptidase: 126836996, 126837170, 126837207, 126847609; aminopeptidase N: superdeath, 126841078, 126841702, 126841721, 126841727, 126847329, 126847365; cytosol aminopeptidase: 126835903, 126837005, 126837006, 126837173, 126839620, 126842331, 126842439, 126843635, 126844700, 126844730, 126844774, 126844810, 126845302, 126845454, 126847664, 126847710.
  Glutathione <=> Cys-Gly + 5-Oxoproline (R11861, EC 4.3.2.7). Catalysed by glutathione-specific gamma-glutamylcyclotransferase: 126836237, 126846640.
  Glutathione => Glutathione disulfide. 2 Glutathione + ROOH <=> Glutathione disulfide + H2O + ROH (R12578, EC 1.11.1.27). Catalysed by peroxiredoxin 6: 126845387.
  Tryparedoxin => Tryparedoxin disulfide. 2'-Deoxyribonucleoside diphosphate + Tryparedoxin disulfide + H2O <=> Ribonucleoside diphosphate + Tryparedoxin (R08363, EC 1.17.4.1). Catalysed by ribonucleoside-diphosphate reductase subunit M1: 126833305, RnrL (126833958); ribonucleoside-diphosphate reductase subunit M2: 126837155, 126841308, 126844849.
  Trypanothione => Trypanothione disulfide. 2'-Deoxyribonucleoside diphosphate + Trypanothione disulfide + H2O <=> Ribonucleoside diphosphate + Trypanothione (R08364, EC 1.17.4.1). Catalysed by ribonucleoside-diphosphate reductase subunit M1: 126833305, RnrL; ribonucleoside-diphosphate reductase subunit M2: 126837155, 126841308, 126844849.
  NADP+ => NADPH. Isocitrate + NADP+ <=> 2-Oxoglutarate + CO2 + NADPH + H+ (R00267, EC 1.1.1.42). Catalysed by isocitrate dehydrogenase: Idh (126833910), 126837963.
  NADP+ => NADPH. 6-Phospho-D-gluconate + NADP+ <=> D-Ribulose 5-phosphate + CO2 + NADPH + H+ (R01528, EC 1.1.1.44). Catalysed by 6-phosphogluconate dehydrogenase: Pgd (126838984).
  NADP+ => NADPH. beta-D-Glucose 6-phosphate + NADP+ <=> D-Glucono-1,5-lactone 6-phosphate + NADPH + H+ (R02736, EC 1.1.1.363, 1.1.1.49). Catalysed by glucose-6-phosphate 1-dehydrogenase: Zw (126837108).
  L-Ornithine => Putrescine. L-Ornithine <=> Putrescine + CO2 (R00670, EC 4.1.1.17). Catalysed by ornithine decarboxylase: 126843984, 126844322, 126845315.
  Putrescine => Spermidine. S-Adenosylmethioninamine + Putrescine <=> 5'-Methylthioadenosine + Spermidine (R01920, EC 2.5.1.16). Catalysed by spermidine synthase: 126833949, 126843714.
  Cadaverine => Aminopropylcadaverine. S-Adenosylmethioninamine + Cadaverine <=> 5'-Methylthioadenosine + Aminopropylcadaverine (R08359, EC 2.5.1.16). Catalysed by spermidine synthase: 126833949, 126843714.

## Modules complete in this genome
  Glutathione biosynthesis, glutamate => glutathione (M00118)
